# Galactose metabolism - Rhagoletis zephyria (snowberry fruit fly)
KEGG pathway rze00052
Organism: Rhagoletis zephyria (snowberry fruit fly) (Eukaryotes > Animals > Insects > Diptera)
Derived from the reference map by orthology, which does not show that the pathway is active here.
Class: Metabolism > Carbohydrate metabolism

Galactose degradation, Leloir pathway, galactose => alpha-D-glucose-1P (module M00632, complete in this genome)
1) D-Galactose <=> alpha-D-Galactose (R10619, EC 5.1.3.3). Catalysed by aldose 1-epimerase: LOC108368569 (108368569), LOC108374625 (108374625), LOC108374798 (108374798).
2) alpha-D-Galactose => alpha-D-Galactose 1-phosphate. ATP + alpha-D-Galactose <=> ADP + alpha-D-Galactose 1-phosphate (R01092, EC 2.7.1.6). Catalysed by galactokinase: 108367511, 108378767.
3) alpha-D-Galactose 1-phosphate + UDP-glucose <=> UDP-alpha-D-galactose + D-Glucose 1-phosphate. UDP-glucose + alpha-D-Galactose 1-phosphate <=> D-Glucose 1-phosphate + UDP-alpha-D-galactose (R00955, EC 2.7.7.12). Catalysed by UDPglucose--hexose-1-phosphate uridylyltransferase: 108373760, Galt (108358182).
4) UDP-alpha-D-galactose <=> UDP-glucose. UDP-glucose <=> UDP-alpha-D-galactose (R00291, EC 5.1.3.2). Catalysed by UDP-glucose 4-epimerase: 108381722, Gale (108364991), 108375290.

Further reactions
* D-Galactose <=> Galactitol. D-Galactose + NADH + H+ <=> Galactitol + NAD+ (R01093, EC 1.1.1.21). Catalysed by aldehyde reductase: 108360129, 108380176, 108373144, 108364843, 108364844, 108364845, 108355665.
* D-Tagatose 6-phosphate <=> D-Tagatose 1,6-bisphosphate. D-Tagatose 6-phosphate + ATP <=> D-Tagatose 1,6-bisphosphate + ADP (R03236, EC 2.7.1.11). Catalysed by 6-phosphofructokinase 1: 108378148, 108379959, 108380693, 108382908, 108366174, 108356577.
* D-Tagatose 6-phosphate <=> D-Tagatose 1,6-bisphosphate. CTP + D-Tagatose 6-phosphate <=> CDP + D-Tagatose 1,6-bisphosphate (R03237, EC 2.7.1.11). Catalysed by 6-phosphofructokinase 1: 108378148, 108379959, 108380693, 108382908, 108366174, 108356577.
* D-Tagatose 6-phosphate <=> D-Tagatose 1,6-bisphosphate. UTP + D-Tagatose 6-phosphate <=> UDP + D-Tagatose 1,6-bisphosphate (R03238, EC 2.7.1.11). Catalysed by 6-phosphofructokinase 1: 108378148, 108379959, 108380693, 108382908, 108366174, 108356577.
* D-Tagatose 6-phosphate <=> D-Tagatose 1,6-bisphosphate. ITP + D-Tagatose 6-phosphate <=> IDP + D-Tagatose 1,6-bisphosphate (R03239, EC 2.7.1.11). Catalysed by 6-phosphofructokinase 1: 108378148, 108379959, 108380693, 108382908, 108366174, 108356577.
* D-Galactose <=> Galactitol. D-Galactose + NADPH + H+ <=> Galactitol + NADP+ (R01095, EC 1.1.1.21). Catalysed by aldehyde reductase: 108360129, 108380176, 108373144, 108364843, 108364844, 108364845, 108355665.
* Lactose => alpha-D-Glucose + D-Galactose. Lactose + H2O <=> alpha-D-Glucose + D-Galactose (R01678, EC 3.2.1.23). Catalysed by beta-galactosidase: Gal (108378698), Ect3 (108373085).
* alpha-D-Glucose <=> alpha-D-Glucose 6-phosphate. ATP + alpha-D-Glucose <=> ADP + alpha-D-Glucose 6-phosphate (R01786, EC 2.7.1.1). Catalysed by hexokinase: 108379984, Hex-A (108373742), Hex-C (108374113), 108375754.
* Sucrose => D-Glucose + D-Fructose. Sucrose + H2O <=> D-Fructose + D-Glucose (R00801, EC 3.2.1.20). Catalysed by alpha-glucosidase: 108366326, 108367888, 108367890, 108378683, 108360373, 108370903, 108362659, Mal-A2 (108362661), 108362662, 108362663, Mal-A1 (108362664), 108362784, 108372679, 108358095.
* D-Glucose 1-phosphate <=> UDP-glucose. UTP + D-Glucose 1-phosphate <=> Diphosphate + UDP-glucose (R00289, EC 2.7.7.9). Catalysed by UTP--glucose-1-phosphate uridylyltransferase: UGP (108378260).
* D-Glucose 1-phosphate <=> alpha-D-Glucose 6-phosphate (R00959, EC 5.4.2.2). Catalysed by phosphoglucomutase: Pgm1 (108367668), 108378890, Pgm2a (108361104); phosphoglucomutase / phosphopentomutase: 108381851.

Modules complete in this genome
* Galactose degradation, Leloir pathway, galactose => alpha-D-glucose-1P (M00632)
* UDP-Gal biosynthesis, Gal => UDP-Gal (M00554)
